Pathway: Lysine degradation - Metabacillus hrfriensis
KEGG pathway mhrf00310
Organism: Metabacillus hrfriensis (Prokaryotes > Bacteria > Bacilli > Metabacillus)
Derived from the reference map by orthology, which does not show that the pathway is active here.
Only part of this genome's gene assignments is listed here.
Class: Metabolism > Amino acid metabolism

Reactions:
  Acetoacetyl-CoA => Acetyl-CoA. 2 Acetyl-CoA <=> CoA + Acetoacetyl-CoA (R00238, EC 2.3.1.9). Catalysed by acetyl-CoA C-acetyltransferase: QLQ22_10085.
  [Dihydrolipoyllysine-residue succinyltransferase] S-glutaryldihydrolipoyllysine => Glutaryl-CoA. Glutaryl-CoA + Enzyme N6-(dihydrolipoyl)lysine <=> CoA + [Dihydrolipoyllysine-residue succinyltransferase] S-glutaryldihydrolipoyllysine (R02571, EC 2.3.1.61). Catalysed by 2-oxoglutarate dehydrogenase E2 component (dihydrolipoamide succinyltransferase): odhB (QLQ22_14020).
  Enzyme N6-(dihydrolipoyl)lysine => Enzyme N6-(lipoyl)lysine. Enzyme N6-(dihydrolipoyl)lysine + NAD+ <=> Enzyme N6-(lipoyl)lysine + NADH + H+ (R07618, EC 1.8.1.4). Catalysed by dihydrolipoyl dehydrogenase: lpdA (QLQ22_10035), lpdA (QLQ22_17390).
  L-Lysine <=> (3S)-3,6-Diaminohexanoate (R00461, EC 5.4.3.2). Catalysed by lysine 2,3-aminomutase: ablA (QLQ22_03115), ablA (QLQ22_14460).
  D-Lysine <=> 6-Amino-2-oxohexanoate. D-Lysine + 2-Oxo acid <=> 6-Amino-2-oxohexanoate + D-Amino acid (R02851, EC 2.6.1.21). Catalysed by D-alanine transaminase: dat (QLQ22_04610).
  4-Trimethylammoniobutanal => 4-Trimethylammoniobutanoate. 4-Trimethylammoniobutanal + NAD+ + H2O <=> 4-Trimethylammoniobutanoate + NADH + H+ (R03283, EC 1.2.1.3). Catalysed by aldehyde dehydrogenase (NAD+): QLQ22_01205.
